CRISPR-Cas system in Desulfobacter BMAN-1

Genome GCA_028768525.1 (Thermodesulfobacteriota); 7 of 46 orthologous groups present.

- Cas1, CRISPR-Cas system-associated integrase Cas1 (COG1518): HUN04_15850 (WDP91088.1, 319 aa)
- Csa3, CRISPR-associated protein Csa3, CARF domain (COG3415): HUN04_00585 (WDP88321.1, 344 aa), HUN04_24155 (WDP92645.1, 344 aa), HUN04_24160 (WDP92646.1, 102 aa)
- Cas3f, CRISPR-Cas type I-F system-associated endonuclease/helicase Cas3f, fused to Cas2 domain (COG5932): HUN04_15845 (WDP91087.1, 1138 aa)
- Cas5f, CRISPR-Cas system type I-F effector complex subunit Cas5f/Csy2,  RAMP superfamily (COG5933): HUN04_15835 (WDP91085.1, 317 aa)
- Cas6f, CRISPR-Cas system endoribonuclease Cas6f/Csy4, RAMP superfamily (COG5935): HUN04_15825 (WDP91083.1, 183 aa)
- Cas7f, CRISPR-Cas system type I-F effector complex subunit Cas7f/Csy3,  RAMP superfamily (COG5936): HUN04_15830 (WDP91084.1, 341 aa)
- Cas8f, CRISPR-Cas system type I-F effector complex large subunit Cas8f (COG5943): HUN04_15840 (WDP91086.1, 421 aa)
Not found in this genome: Cas3 (COG1203), Csm5 (COG1332), Cmr4 (COG1336), Csm3 (COG1337), Cas2 (COG1343), Cas10 (COG1353), Cmr1 (COG1367), Csm2 (COG1421), Cas4 (COG1468), Csx1 (COG1517), Csm4 (COG1567), Cas6 (COG1583), Cmr6 (COG1604), Cas5 (COG1688), Cmr3 (COG1769), Cas7 (COG1857), Cas3 (COG2254), Cmr5 (COG3337), Cas9 (COG3513), Cas7 (COG3649), Csm6 (COG4006), Cas4 (COG4343), Cas6a (COG5551), Cas10d (COG5930), Cas12a (COG5931), Cas6e (COG5934), Cas8a4 (COG5937), Cas8b1 (COG5938), Cas8b2 (COG5939), Cas8b3 (COG5940), Cas8c (COG5941), Cas8e (COG5942), Cas8g1 (COG5944), Csb1gr7 (COG5945), Csb5gr5 (COG5946), Csc1gr5 (COG5947), Csc2gr7 (COG5948), Cse2gr11 (COG5949), Csx10gr5 (COG5950)
